Butirosin and neomycin biosynthesis in Peterkaempfera bronchialis
Subsystem of 2126346.6 (emmamglass/ProbioticsAndWomensHealth), a genome-scale metabolic model of Peterkaempfera bronchialis. It holds 3 reactions and 6 genes.
The model file names no subsystems; reactions are grouped by the subsystem or pathway that their identifiers have in BiGG, VMH, KEGG or MetaCyc, so a group may be only a fragment of its pathway.
Gene identifiers with a prefix, such as stri:C7M71_025195, appear to be sequence matches in KEGG and can belong to other species.

- GABA-ACP + ATP + L-Glutamate ⇌ gamma-L-Glutamyl-4-aminobutyryl-ACP + ADP + Phosphate in the cytosol. L-glutamate:4-aminobutyryl-[acp] ligase (ADP-forming) (EC 6.2.1.-), encoded by ag:BAE07074.
- NADPH + FMN + H+ ⇌ NADP + FMNH2 in the cytosol. FMN reductase (EC 1.5.1.-, 1.5.1.29, 1.5.1.38), encoded by stri:C7M71_025195 or stri:C7M71_006840 or stri:C7M71_025080.
- NAD + FMNH2 ⇌ NADH + FMN + H+ in the cytosol. FMNH2:NAD+ oxidoreductase (EC 1.5.1.-, 1.5.1.29, 1.5.1.39), encoded by sdv:BN159_6232 or cid:P73_0185.